# Carbapenem biosynthesis - Martelella endophytica
KEGG pathway mey00332
Organism: Martelella endophytica (Prokaryotes > Bacteria > Alphaproteobacteria > Martelella)
Genes are placed on KEGG's reference pathway by orthology. The organism may not use every step.
Class: Metabolism > Biosynthesis of other secondary metabolites

Reactions
  L-Glutamate => L-Glutamyl 5-phosphate. ATP + L-Glutamate <=> ADP + L-Glutamyl 5-phosphate (R00239, EC 2.7.2.11). Catalysed by glutamate 5-kinase: TM49_00380.
  L-Glutamyl 5-phosphate => L-Glutamate 5-semialdehyde. L-Glutamate 5-semialdehyde + Orthophosphate + NADP+ <=> L-Glutamyl 5-phosphate + NADPH + H+ (R03313, EC 1.2.1.41). Catalysed by glutamate-5-semialdehyde dehydrogenase: proA (TM49_00385).
